Organism: Mycobacterium simulans. Proteins placed by automatic annotation (unreviewed entries).

Sub-pathway: L-seryl-tRNA(Sec) from L-serine and tRNA(Sec)
Step 1 of 1: serine--tRNA ligase (EC 6.1.1.11). Genes: serS (MSIMFB_05492, A0A7Z7IQK6)
  tRNA(Ser) + L-serine + ATP = L-seryl-tRNA(Ser) + AMP + diphosphate + H(+) [RHEA:12292]
  tRNA(Sec) + L-serine + ATP = L-seryl-tRNA(Sec) + AMP + diphosphate + H(+) [RHEA:42580]

Pathway: selenocysteinyl-tRNA(Sec) biosynthesis (aminoacyl-trna biosynthesis) in Mycobacterium simulans.
